A KEGG organism pathway
Organism: Parvularcula bermudensis (Prokaryotes > Bacteria > Alphaproteobacteria > Parvularcula)
Genes are placed on KEGG's reference pathway by orthology. The organism may not use every step.
Only part of this genome's gene assignments is listed here.

## Reaction sequence 1
1. L-Serine => O-Acetyl-L-serine. L-Serine + Acetyl-CoA <=> O-Acetyl-L-serine + CoA (R00586, EC 2.3.1.30). Catalysed by serine O-acetyltransferase: PB2503_01772.
2. O-Acetyl-L-serine + Hydrogen sulfide => L-Cysteine. O-Acetyl-L-serine + Hydrogen sulfide <=> L-Cysteine + Acetate (R00897, EC 2.5.1.47). Catalysed by cysteine synthase: PB2503_11849, PB2503_12934.

## Reaction sequence 2
1. Sulfate <=> Adenylyl sulfate. ATP + Sulfate <=> Diphosphate + Adenylyl sulfate (R00529, EC 2.7.7.4). Catalysed by bifunctional enzyme CysN/CysC: PB2503_01962; sulfate adenylyltransferase subunit 2: PB2503_01957, PB2503_13519.
2. Adenylyl sulfate => 3'-Phosphoadenylyl sulfate. ATP + Adenylyl sulfate <=> ADP + 3'-Phosphoadenylyl sulfate (R00509, EC 2.7.1.25). Catalysed by bifunctional enzyme CysN/CysC: PB2503_01962.
3. 3'-Phosphoadenylyl sulfate => Sulfite. Thioredoxin + 3'-Phosphoadenylyl sulfate <=> Thioredoxin disulfide + Sulfite + Adenosine 3',5'-bisphosphate (R02021, EC 1.8.4.8). Catalysed by phosphoadenosine phosphosulfate reductase: PB2503_04982.
4. Sulfite <=> Hydrogen sulfide. Hydrogen sulfide + 3 NADP+ + 3 H2O <=> Sulfite + 3 NADPH + 3 H+ (R00858, EC 1.8.1.2). Catalysed by sulfite reductase (NADPH) hemoprotein beta-component: PB2503_04972.

## Further reactions
* 3-(Methylthio)propanoyl-CoA => 3-(Methylthio)acryloyl-CoA. 3-(Methylthio)propanoyl-CoA + Acceptor <=> 3-(Methylthio)acryloyl-CoA + Reduced acceptor (R11130, EC 1.3.99.41). Catalysed by 3-(methylsulfanyl)propanoyl-CoA dehydrogenase: PB2503_07779, PB2503_08679.
* 3'-Phosphoadenylyl sulfate => Adenylyl sulfate. 3'-Phosphoadenylyl sulfate + H2O <=> Adenylyl sulfate + Orthophosphate (R00508, EC 3.1.3.7). Catalysed by 3'(2'), 5'-bisphosphate nucleotidase: PB2503_06647.
* O-Succinyl-L-homoserine + Hydrogen sulfide => Succinate + L-Homocysteine. O-Succinyl-L-homoserine + Hydrogen sulfide <=> L-Homocysteine + Succinate (R01288, EC 2.5.1.48). Catalysed by cystathionine gamma-synthase: PB2503_07984.
* L-Homoserine => O-Succinyl-L-homoserine. Succinyl-CoA + L-Homoserine <=> CoA + O-Succinyl-L-homoserine (R01777, EC 2.3.1.46). Catalysed by homoserine O-succinyltransferase/O-acetyltransferase: PB2503_09859.

This pathway is Sulfur metabolism - Parvularcula bermudensis.
KEGG pathway pbr00920
Class: Metabolism > Energy metabolism

## Modules complete in this genome
* Cysteine biosynthesis, serine => cysteine (M00021)
